A KEGG organism pathway
Organism: Bacillus infantis (Prokaryotes > Bacteria > Bacilli > Bacillus)
Projected from a reference pathway through KEGG orthologs, so not all of it need apply to this organism.

Reactions
* 1D-myo-Inositol 3-phosphate => myo-Inositol. 1D-myo-Inositol 3-phosphate + H2O <=> myo-Inositol + Orthophosphate (R01187, EC 3.1.3.25). Catalysed by myo-inositol-1(or 4)-monophosphatase: N288_08870.
* Inositol 1-phosphate => myo-Inositol. Inositol 1-phosphate + H2O <=> myo-Inositol + Orthophosphate (R01185, EC 3.1.3.25). Catalysed by myo-inositol-1(or 4)-monophosphatase: N288_08870.
* 3-Oxopropanoate => Acetyl-CoA. 3-Oxopropanoate + CoA + NAD+ <=> Acetyl-CoA + CO2 + NADH + H+ (R00705, EC 1.2.1.18, 1.2.1.27). Catalysed by malonate-semialdehyde dehydrogenase (acetylating) / methylmalonate-semialdehyde dehydrogenase: N288_11945, N288_13890.
* 3-Oxopropanoate => Acetyl-CoA. 3-Oxopropanoate + CoA + NADP+ <=> Acetyl-CoA + CO2 + NADPH + H+ (R00706, EC 1.2.1.18). Catalysed by malonate-semialdehyde dehydrogenase (acetylating) / methylmalonate-semialdehyde dehydrogenase: N288_11945, N288_13890.
* Glycerone phosphate => D-Glyceraldehyde 3-phosphate. D-Glyceraldehyde 3-phosphate <=> Glycerone phosphate (R01015, EC 5.3.1.1). Catalysed by triosephosphate isomerase (TIM): tpiA (N288_21595).
* myo-Inositol 4-phosphate => myo-Inositol. myo-Inositol 4-phosphate + H2O <=> myo-Inositol + Orthophosphate (R01186, EC 3.1.3.25). Catalysed by myo-inositol-1(or 4)-monophosphatase: N288_08870.
* scyllo-Inositol <=> 2,4,6/3,5-Pentahydroxycyclohexanone. scyllo-Inositol + NADP+ <=> 2,4,6/3,5-Pentahydroxycyclohexanone + NADPH + H+ (R09954, EC 1.1.1.-). Catalysed by scyllo-inositol 2-dehydrogenase (NADP+): N288_21875, N288_20630.

The pathway described above: Inositol phosphate metabolism - Bacillus infantis
KEGG pathway bif00562
Class: Metabolism > Carbohydrate metabolism
